palmitate biosynthesis III

Organism: Vitis vinifera
Source: GrapeCyc enzyme list, placed on PMN pathways by enzyme name (computationally predicted pathway/genome database)

Reaction steps:
1. an acetoacetyl-[acp] + NADPH + H+ => a (3R)-3-hydroxybutanoyl-[acp] + NADP+ (EC 1.1.1.100; RXN-9514)
   no enzyme is linked to this step in the database
2. a (3R)-3-hydroxybutanoyl-[acp] => H2O + a (2E)-but-2-enoyl-[acp] (EC 4.2.1.59; 4.2.1.58-RXN)
   no enzyme is linked to this step in the database
3. a (2E)-but-2-enoyl-[acp] + NADPH + H+ => a butanoyl-[acp] + NADP+ (EC 1.3.1.39, 1.3.1.10; RXN-9515)
   no enzyme is linked to this step in the database
4. a butanoyl-[acp] + a malonyl-[acp] + H+ => a 3-oxohexanoyl-[acp] + CO2 + a soluble [acyl-carrier protein] (EC 2.3.1.179, 2.3.1.41; RXN-9516)
   no enzyme is linked to this step in the database
5. a 3-oxohexanoyl-[acp] + NADPH + H+ => a (3R)-3-hydroxyhexanoyl-[acp] + NADP+ (EC 1.1.1.100; RXN-9518)
   no enzyme is linked to this step in the database
6. a (3R)-3-hydroxyhexanoyl-[acp] => a (2E)-hex-2-enoyl-[acp] + H2O (EC 4.2.1.59; RXN-9520)
   no enzyme is linked to this step in the database
7. a (2E)-hex-2-enoyl-[acp] + NADPH + H+ => a hexanoyl-[acp] + NADP+ (EC 1.3.1.39, 1.3.1.10; RXN-9521)
   no enzyme is linked to this step in the database
8. a hexanoyl-[acp] + a malonyl-[acp] + H+ => a 3-oxooctanoyl-[acp] + CO2 + a soluble [acyl-carrier protein] (EC 2.3.1.179, 2.3.1.41; RXN-9523)
   no enzyme is linked to this step in the database
9. a 3-oxooctanoyl-[acp] + NADPH + H+ => a (3R)-3-hydroxyoctanoyl-[acp] + NADP+ (EC 1.1.1.100; RXN-9524)
   no enzyme is linked to this step in the database
10. a (3R)-3-hydroxyoctanoyl-[acp] => a (2E)-oct-2-enoyl-[acp] + H2O (EC 4.2.1.59; 4.2.1.59-RXN)
   no enzyme is linked to this step in the database
11. a (2E)-oct-2-enoyl-[acp] + NADPH + H+ => an octanoyl-[acp] + NADP+ (EC 1.3.1.39, 1.3.1.10; RXN-9526)
   no enzyme is linked to this step in the database
12. an octanoyl-[acp] + a malonyl-[acp] + H+ => a 3-oxodecanoyl-[acp] + CO2 + a soluble [acyl-carrier protein] (EC 2.3.1.179, 2.3.1.41; RXN-9527)
   no enzyme is linked to this step in the database
13. a 3-oxodecanoyl-[acp] + NADPH + H+ => a (3R)-3-hydroxydecanoyl-[acp] + NADP+ (EC 1.1.1.100; RXN-9528)
   no enzyme is linked to this step in the database
14. a (3R)-3-hydroxydecanoyl-[acp] => a (2E)-dec-2-enoyl-[acp] + H2O (EC 4.2.1.59; RXN-9655)
   no enzyme is linked to this step in the database
15. a (2E)-dec-2-enoyl-[acp] + NADPH + H+ => a decanoyl-[acp] + NADP+ (EC 1.3.1.104, 1.3.1.10, 1.3.1.39; RXN-9530)
   no enzyme is linked to this step in the database
16. a decanoyl-[acp] + a malonyl-[acp] + H+ => a 3-oxododecanoyl-[acp] + CO2 + a soluble [acyl-carrier protein] (EC 2.3.1.179, 2.3.1.41; RXN-9531)
   no enzyme is linked to this step in the database
17. a 3-oxododecanoyl-[acp] + NADPH + H+ => a (3R)-3-hydroxydodecanoyl-[acp] + NADP+ (EC 1.1.1.100; RXN-9532)
   no enzyme is linked to this step in the database
18. a (3R)-3-hydroxydodecanoyl-[acp] => a (2E)-dodec-2-enoyl-[acp] + H2O (EC 4.2.1.59; RXN-9533)
   no enzyme is linked to this step in the database
19. a (2E)-dodec-2-enoyl-[acp] + NADPH + H+ => a dodecanoyl-[acp] + NADP+ (EC 1.3.1.104, 1.3.1.10, 1.3.1.39; RXN-9534)
   no enzyme is linked to this step in the database
20. a dodecanoyl-[acp] + a malonyl-[acp] + H+ => a 3-oxotetradecanoyl-[acp] + CO2 + a soluble [acyl-carrier protein] (EC 2.3.1.41, 2.3.1.179; RXN-9535)
   no enzyme is linked to this step in the database
21. a 3-oxotetradecanoyl-[acp] + NADPH + H+ => a (3R)-3-hydroxytetradecanoyl-[acp] + NADP+ (EC 1.1.1.100; RXN-9536)
   no enzyme is linked to this step in the database
22. a (3R)-3-hydroxytetradecanoyl-[acp] => a (2E)-tetradec-2-enoyl-[acp] + H2O (EC 4.2.1.59; RXN-9537)
   no enzyme is linked to this step in the database
23. a (2E)-tetradec-2-enoyl-[acp] + NADPH + H+ => a myristoyl-[acp] + NADP+ (EC 1.3.1.104, 1.3.1.10, 1.3.1.39; RXN-9538)
   no enzyme is linked to this step in the database
24. a myristoyl-[acp] + a malonyl-[acp] + H+ => a 3-oxohexadecanoyl-[acp] + CO2 + a soluble [acyl-carrier protein] (EC 2.3.1.179, 2.3.1.41; RXN-9539)
   no enzyme is linked to this step in the database
25. a 3-oxohexadecanoyl-[acp] + NADPH + H+ => a (3R)-3-hydroxyhexadecanoyl-[acp] + NADP+ (EC 1.1.1.100; RXN-9540)
   no enzyme is linked to this step in the database
26. a (3R)-3-hydroxyhexadecanoyl-[acp] => H2O + a (2E)-hexadec-2-enoyl-[acp] (EC 4.2.1.59; 4.2.1.61-RXN)
   no enzyme is linked to this step in the database
27. a (2E)-hexadec-2-enoyl-[acp] + NADPH + H+ => a palmitoyl-[acp] + NADP+ (EC 1.3.1.104, 1.3.1.10, 1.3.1.39; RXN-9542)
   no enzyme is linked to this step in the database
28. a palmitoyl-[acp] + H2O => palmitate + a soluble [acyl-carrier protein] + H+ (EC 3.1.2.14; RXN-9549)
   no enzyme is linked to this step in the database
29. palmitate + coenzyme A + ATP => palmitoyl-CoA + diphosphate + AMP (EC 6.2.1.3; RXN-9623)
   enzyme: palmitate-CoA ligase, encoded by Vitvi18g00275, Vitvi12g02505, Vitvi14g02541, Vitvi02g00128, Vitvi14g04084, Vitvi05g00463, Vitvi07g00445, Vitvi03g00388

Genes (8): Vitvi18g00275, Vitvi12g02505, Vitvi14g02541, Vitvi02g00128, Vitvi14g04084, Vitvi05g00463, Vitvi07g00445, Vitvi03g00388

Identifier: PWY-8279
Pathway class: Palmitate Biosynthesis
Linked pathways: an acetoacetyl-[acp] -> fatty acid biosynthesis initiation I
Evidence in the reference record: computational
